Molybdopterin biosynthesis in Rhizopus delemar RA 99-880

Class: Cofactor biosynthesis. Proteins placed by automatic annotation (unreviewed entries).

Member: molybdopterin molybdotransferase (EC 2.10.1.1); molybdopterin adenylyltransferase (EC 2.7.7.75). Genes: RO3G_15725 (I1CRD4)
  adenylyl-molybdopterin + molybdate = Mo-molybdopterin + AMP + H(+) [RHEA:35047]
  molybdopterin + ATP + H(+) = adenylyl-molybdopterin + diphosphate [RHEA:31331]
